# C5-Branched dibasic acid metabolism - Oceanirhabdus sp. W0125-5
KEGG pathway ocw00660
Organism: Oceanirhabdus sp. W0125-5 (Prokaryotes > Bacteria > Clostridia > Oceanirhabdus)
Projected from a reference pathway through KEGG orthologs, so not all of it need apply to this organism.
Only part of this genome's gene assignments is listed here.
Class: Metabolism > Carbohydrate metabolism

Reactions
- L-threo-3-Methylaspartate <=> L-Glutamate (R00262, EC 5.4.99.1). Catalysed by methylaspartate mutase sigma subunit: glmS (OW730_04525); methylaspartate mutase epsilon subunit: OW730_04535.
- L-threo-3-Methylaspartate => Mesaconate. L-threo-3-Methylaspartate <=> Mesaconate + Ammonia (R03696, EC 4.3.1.2). Catalysed by methylaspartate ammonia-lyase: OW730_04540.
